Non-phosphorylated Entner-Doudoroff pathway in Litorivicinus lipolyticus IMCC 1097

Genome GCF_009650135.1 (Gammaproteobacteria); 6 of 11 orthologous groups present.

- Gdh, Glucose 1-dehydrogenase (COG1063; EC 1.1.1.47): GH975_RS02800 (WP_153713056.1, 348 aa)
- Gld, Glucose 1-dehydrogenase (COG2303; EC 1.1.5.9): GH975_RS09990 (WP_153714383.1, 552 aa)
- GntK, Gluconate kinase (COG3265; EC 2.7.1.12): GH975_RS07790 (WP_153713984.1, 164 aa)
- GntF, Gluconate kinase (COG1070; EC 2.7.1.12): GH975_RS04650 (WP_153713407.1, 486 aa), GH975_RS07835 (WP_153713991.1, 467 aa)
- Gad, Gluconate dehydratase (COG4948; EC 4.2.1.39): GH975_RS02670 (WP_153713032.1, 369 aa), GH975_RS04805 (WP_153713438.1, 390 aa), GH975_RS07425 (WP_153713914.1, 359 aa), GH975_RS07765 (WP_153713980.1, 378 aa), GH975_RS11085 (WP_153714581.1, 359 aa)
- GckA, Glycerate 2-kinase (COG2379; EC 2.7.1.165): GH975_RS02375 (WP_153712976.1, 412 aa)
Not found in this genome: Gnl (COG3386), CutA (COG1529), CutB (COG1319), CutC (COG2080), GarK (COG1929)
